L-valine degradation in Crotalus horridus

Class: Amino-acid degradation. Proteins placed by automatic annotation (unreviewed entries).

Member: 3-hydroxyisobutyrate dehydrogenase (EC 1.1.1.31). Genes: T1DKE8
  3-hydroxy-2-methylpropanoate + NAD(+) = 2-methyl-3-oxopropanoate + NADH + H(+) [RHEA:17681]
